EMBL GEMs Thalassobius mediterraneus CECT 5383: Fatty acid activation
Organism: Thalassobius mediterraneus CECT 5383
3 reactions and 5 genes.
The model file names no subsystems; reactions are grouped by the subsystem or pathway that their identifiers have in BiGG, VMH, KEGG or MetaCyc, so a group may be only a fragment of its pathway.

1. Fatty acid  CoA ligase  hexadecanoate (FACOAL160), EC 6.2.1.3
   ATP + CoA + Hexadecanoate (n-C16:0) -> AMP + Palmitoyl-CoA (n-C16:0CoA) + Diphosphate  (cytosol)
   Genes: WP_058318139.1 or WP_058318221.1 or WP_058318819.1 or WP_058319154.1 or WP_082645484.1

2. Fatty acid  CoA ligase  hexadecenoate (FACOAL161)
   ATP + CoA + Hexadecenoate (n-C16:1) -> AMP + Hexadecenoyl-CoA (n-C16:1CoA) + Diphosphate  (cytosol)
   Genes: WP_058318819.1 or WP_058319154.1

3. Fatty acid  CoA ligase  octadecenoate (FACOAL181)
   ATP + CoA + Octadecenoate (n-C18:1) -> AMP + Octadecenoyl-CoA (n-C18:1CoA) + Diphosphate  (cytosol)
   Genes: WP_058318819.1 or WP_058319154.1

Genes: WP_058318139.1, WP_058318221.1, WP_058318819.1, WP_058319154.1, WP_082645484.1